Pathway: Exopolysaccharide biosynthesis - Pontivivens nitratireducens
KEGG pathway mon00543
Organism: Pontivivens nitratireducens (Prokaryotes > Bacteria > Alphaproteobacteria > Pontivivens)
The steps and any description are KEGG's general ones. This genome's genes are matched to them by orthology.
Class: Metabolism > Glycan biosynthesis and metabolism

Extracellular polysaccharides or exopolysaccharides (EPS) are diverse macromolecules synthesized by microorganisms and secreted into the surrounding environment. Major parts of biofilms for bacterial communities are formed by exopolysaccharides, such as colonic acid, alginate, Psl polysaccharide, poly-N-acetyl-glucosamine and vibrio polysaccharide. Other examples of EPSs include amylovoran and stewartan in plant-pathogenic bacteria, as well as industrially used xanthan.

## Genes
* cysE (G8E03_11470): serine O-acetyltransferase [K00640; EC 2.3.1.30]
* G8E03_16055: sugar transferase [K16566]
